Organism: Litchfieldella anticariensis FP35 = DSM 16096. Proteins placed by automatic annotation (unreviewed entries).

Sub-pathway: L-histidine from 5-phospho-alpha-D-ribose 1-diphosphate
Step 1 of 9: ATP phosphoribosyltransferase (EC 2.4.2.17). Genes: hisG (L861_00590, S2KP16)
  1-(5-phospho-beta-D-ribosyl)-ATP + diphosphate = 5-phospho-alpha-D-ribose 1-diphosphate + ATP [RHEA:18473]
Step 2 of 9: phosphoribosyl-ATP diphosphatase (EC 3.6.1.31). Genes: hisE (L861_21055, S2KML2)
  1-(5-phospho-beta-D-ribosyl)-ATP + H2O = 1-(5-phospho-beta-D-ribosyl)-5'-AMP + diphosphate + H(+) [RHEA:22828]
Step 3 of 9: phosphoribosyl-AMP cyclohydrolase (EC 3.5.4.19); phosphoribosyl-ATP diphosphatase (EC 3.6.1.31). Genes: hisI (L861_03595, S2L9C0)
  1-(5-phospho-beta-D-ribosyl)-5'-AMP + H2O = 1-(5-phospho-beta-D-ribosyl)-5-[(5-phospho-beta-D-ribosylamino)methylideneamino]imidazole-4-carboxamide [RHEA:20049]
  1-(5-phospho-beta-D-ribosyl)-ATP + H2O = 1-(5-phospho-beta-D-ribosyl)-5'-AMP + diphosphate + H(+) [RHEA:22828]
Step 4 of 9: 1-(5-phosphoribosyl)-5-[(5-phosphoribosylamino)methylideneamino]imidazole-4-carboxamide isomerase (EC 5.3.1.16). Genes: hisA (L861_24165, S2KLV4)
  1-(5-phospho-beta-D-ribosyl)-5-[(5-phospho-beta-D-ribosylamino)methylideneamino]imidazole-4-carboxamide = 5-[(5-phospho-1-deoxy-D-ribulos-1-ylimino)methylamino]-1-(5-phospho-beta-D-ribosyl)imidazole-4-carboxamide [RHEA:15469]
Step 5 of 9: imidazole glycerol-phosphate synthase (EC 4.3.2.10). Genes: hisF (L861_24170, S2LDT5)
  5-[(5-phospho-1-deoxy-D-ribulos-1-ylimino)methylamino]-1-(5-phospho-beta-D-ribosyl)imidazole-4-carboxamide + L-glutamine = D-erythro-1-(imidazol-4-yl)glycerol 3-phosphate + 5-amino-1-(5-phospho-beta-D-ribosyl)imidazole-4-carboxamide + L-glutamate + H(+) [RHEA:24793]
Step 5 of 9: imidazole glycerol-phosphate synthase (EC 4.3.2.10); glutaminase (EC 3.5.1.2). Genes: hisH (L861_24160, S2L5E4)
  5-[(5-phospho-1-deoxy-D-ribulos-1-ylimino)methylamino]-1-(5-phospho-beta-D-ribosyl)imidazole-4-carboxamide + L-glutamine = D-erythro-1-(imidazol-4-yl)glycerol 3-phosphate + 5-amino-1-(5-phospho-beta-D-ribosyl)imidazole-4-carboxamide + L-glutamate + H(+) [RHEA:24793]
  L-glutamine + H2O = L-glutamate + NH4(+) [RHEA:15889]
Step 6 of 9: imidazoleglycerol-phosphate dehydratase (EC 4.2.1.19). Genes: hisB (L861_24155, S2KR01)
  D-erythro-1-(imidazol-4-yl)glycerol 3-phosphate = 3-(imidazol-4-yl)-2-oxopropyl phosphate + H2O [RHEA:11040]
Step 7 of 9: histidinol-phosphate transaminase (EC 2.6.1.9). Genes: hisC (L861_24240, S2KLW6)
  L-histidinol phosphate + 2-oxoglutarate = 3-(imidazol-4-yl)-2-oxopropyl phosphate + L-glutamate [RHEA:23744]
Step 9 of 9: histidinol dehydrogenase (EC 1.1.1.23). Genes: hisD (L861_00595, S2KTH0)
  L-histidinol + 2 NAD(+) + H2O = L-histidine + 2 NADH + 3 H(+) [RHEA:20641]

Not placed at a step:
Other members. Genes: hisZ (L861_12160, S2L9B7)

Pathway: L-histidine biosynthesis (amino-acid biosynthesis) in Litchfieldella anticariensis FP35 = DSM 16096.
